Organism: Dyella choica. Proteins placed by automatic annotation (unreviewed entries).

Sub-pathway: glycine from L-threonine
Step 1 of 2: L-threonine 3-dehydrogenase (EC 1.1.1.103). Genes: tdh (EKH80_04570, A0A432M930)
  L-threonine + NAD(+) = (2S)-2-amino-3-oxobutanoate + NADH + H(+) [RHEA:13161]
Step 2 of 2: glycine C-acetyltransferase (EC 2.3.1.29). Genes: kbl (EKH80_04545, A0A432M8B9)
  glycine + acetyl-CoA = (2S)-2-amino-3-oxobutanoate + CoA [RHEA:20736]

Pathway: L-threonine degradation via oxydo-reductase pathway (amino-acid degradation) in Dyella choica.
